A KEGG organism pathway
Organism: Azotobacter chroococcum (Prokaryotes > Bacteria > other Gammaproteobacteria > Azotobacter)
Genes are placed on KEGG's reference pathway by orthology. The organism may not use every step.

[Reactions]
Succinate + Quinone => Fumarate + Hydroquinone. Quinone + Succinate <=> Hydroquinone + Fumarate (R02164, EC 1.3.5.1). Catalysed by succinate dehydrogenase flavoprotein subunit: sdhA (Achr_18060); succinate dehydrogenase iron-sulfur subunit: sdhB (Achr_18070); succinate dehydrogenase cytochrome b subunit: sdhC (Achr_18040).
Ubiquinone + NADH + H+ => Ubiquinol + NAD+. Ubiquinone + NADH + H+ + 4 H+ <=> Ubiquinol + NAD+ + 4 H+ (R11945, EC 7.1.1.2). Catalysed by NADH-quinone oxidoreductase subunit A: nuoA (Achr_19340); NADH-quinone oxidoreductase subunit B: nuoB (Achr_19330); NADH-quinone oxidoreductase subunit E: nuoE (Achr_19310); NADH-quinone oxidoreductase subunit F: nuoF (Achr_19300); NADH-quinone oxidoreductase subunit G: nuoG (Achr_19290); NADH-quinone oxidoreductase subunit H: nuoH (Achr_19280); NADH-quinone oxidoreductase subunit I: nuoI (Achr_19270); NADH-quinone oxidoreductase subunit J: nuoJ (Achr_19260); NADH-quinone oxidoreductase subunit K: nuoK (Achr_19250); NADH-quinone oxidoreductase subunit L: nuoL (Achr_19240); NADH-quinone oxidoreductase subunit M: nuoM (Achr_19230); NADH-quinone oxidoreductase subunit N: nuoN (Achr_19220); NADH-quinone oxidoreductase subunit C/D: nuocd (Achr_19320).

[Other genes on the map]
Achr_21510: Pyridine nucleotide-disulfide oxidoreductase [K03885; EC 1.6.5.9]
ndh (Achr_30570): uncoupled NADH:quinone oxidoreductase [K03885; EC 1.6.5.9]
Achr_f1530: putative NADH dehydrogenase FAD-containing subunit [K03885; EC 1.6.5.9]

The pathway described above: Oxidative phosphorylation - Azotobacter chroococcum
KEGG pathway acx00190
Class: Metabolism > Energy metabolism

[Modules complete in this genome]
Cytochrome c oxidase, cbb3-type (M00156)
Cytochrome bd ubiquinol oxidase (M00153)
NADH:quinone oxidoreductase, prokaryotes (M00144)
Succinate dehydrogenase, prokaryotes (M00149)
Cytochrome bc1 complex respiratory unit (M00151)
Cytochrome c oxidase, prokaryotes (M00155)
F-type ATPase, prokaryotes and chloroplasts (M00157)
